Heme O biosynthesis in Amycolatopsis tolypomycina

Class: Porphyrin-containing compound metabolism. Proteins placed by automatic annotation (unreviewed entries).

Sub-pathway: heme O from protoheme
Step 1 of 1: heme o synthase (EC 2.5.1.141). Genes: ctaB (SAMN04489727_3564, A0A1H4S332)
  heme b + (2E,6E)-farnesyl diphosphate + H2O = Fe(II)-heme o + diphosphate [RHEA:28070]
